Organism: Leptospira terpstrae serovar Hualin str. LT 11-33 = ATCC 700639. Proteins placed by automatic annotation (unreviewed entries).

Sub-pathway: 5-aminolevulinate from L-glutamyl-tRNA(Glu)
Step 2 of 2: glutamate-1-semialdehyde 2,1-aminomutase (EC 5.4.3.8). Genes: hemL (LEP1GSC203_2106, N1W6B0)
  (S)-4-amino-5-oxopentanoate = 5-aminolevulinate [RHEA:14265]

Sub-pathway: coproporphyrinogen-III from 5-aminolevulinate
Step 1 of 4: porphobilinogen synthase (EC 4.2.1.24). Genes: hemB (LEP1GSC203_2105, N1VXD5)
  2 5-aminolevulinate = porphobilinogen + 2 H2O + H(+) [RHEA:24064]

Sub-pathway: protoporphyrinogen-IX from coproporphyrinogen-III (AdoMet route)
Step 1 of 1: coproporphyrinogen dehydrogenase (EC 1.3.98.3). Genes: hemN (LEP1GSC203_2108, N1VTZ6)
  coproporphyrinogen III + 2 S-adenosyl-L-methionine = protoporphyrinogen IX + 2 5'-deoxyadenosine + 2 L-methionine + 2 CO2 [RHEA:15425]

Pathway: protoporphyrin-IX biosynthesis (porphyrin-containing compound metabolism) in Leptospira terpstrae serovar Hualin str. LT 11-33 = ATCC 700639.
